Pathway: Oocyte meiosis - Mycteria americana (wood stork)
KEGG pathway mame04114
Organism: Mycteria americana (wood stork) (Eukaryotes > Animals > Birds > other Neoaves)
Projected from a reference pathway through KEGG orthologs, so not all of it need apply to this organism.
Only part of this genome's gene assignments is listed here.
Class: Cellular Processes > Cell growth and death

During meiosis, a single round of DNA replication is followed by two rounds of chromosome segregation, called meiosis I and meiosis II. At meiosis I, homologous chromosomes recombine and then segregate to opposite poles, while the sister chromatids segregate from each other at meoisis II. In vertebrates, immature oocytes are arrested at the PI (prophase of meiosis I). The resumption of meiosis is stimulated by progesterone, which carries the oocyte through two consecutive M-phases (MI and MII) to a second arrest at MII. The key activity driving meiotic progression is the MPF (maturation-promoting factor), a heterodimer of CDC2 (cell division cycle 2 kinase) and cyclin B. In PI-arrested oocytes, MPF is initially inactive and is activated by the dual-specificity CDC25C phosphatase as the result of new synthesis of Mos induced by progesterone. MPF activation mediates the transition from the PI arrest to MI. The subsequent decrease in MPF levels, required to exit from MI into interkinesis, is induced by a negative feedback loop, where CDC2 brings about the activation of the APC (anaphase-promoting complex), which mediates destruction of cyclin B. Re-activation of MPF for MII requires re-accumulation of high levels of cyclin B as well as the inactivation of the APC by newly synthesized Emi2 and other components of the CSF (cytostatic factor), such as cyclin E or high levels of Mos. CSF antagonizes the ubiquitin ligase activity of the APC, preventing cyclin B destruction and meiotic exit until fertilization occurs. Fertilization triggers a transient increase in cytosolic free Ca2+, which leads to CSF inactivation and cyclin B destruction through the APC. Then eggs are released from MII into the first embryonic cell cycle.

## Interactions and regulation (reference wiring, genes placed by orthology)
  INS activates IGF1R.
  IGF1 activates IGF1R.
  Progesterone is linked to PGR, AR and AURKA (relation type not given).
  AURKA activates CPEB2 group (CPEB2, CPEB3, CPEB1, CPEB4) by phosphorylation.
  PLK1 activates CPEB2 group by phosphorylation.
  MOS activates MAP2K1 by phosphorylation.
  MAP2K1 activates MAPK1 by phosphorylation.
  MAPK1 activates RPS6KA2 group (RPS6KA2, RPS6KA6, RPS6KA3, RPS6KA1) by phosphorylation.
  RPS6KA2 group activates BUB1 by phosphorylation.
  BUB1 activates MAD2L1/MAD1L1/MAD2L2.
  BUB1 acts indirectly on SGO1.
  MAD2L1/MAD1L1/MAD2L2 inhibits ANAPC1 group (ANAPC1, ANAPC2, CDC27, ANAPC5, CDC16, ANAPC7, CDC23, ANAPC10, ANAPC11, CDC26, ANAPC13, ANAPC15, ANAPC16) by phosphorylation.
  SGO1 binds the complex of PPP2R5A group (PPP2R5A, PPP2R5D, PPP2R5C, PPP2R5E) + PPP2R1A/PPP2CB/PPP2CA.
  CALM3 group (CALM3, CALM2, CALM1, CALML4, 142404543 [CALM]) activates PPP3CA group (PPP3CA, PPP3CB, PPP3CC, PPP3R1) and CAMK2D group (CAMK2D, CAMK2G, CAMK2A, CAMK2B).
  PPP3CA group activates the complex of ANAPC1 group + CDC20 by dephosphorylation.
  The complex of ANAPC1 group + CDC20 inhibits PTTG1 and CCNB1 by ubiquitination.
  PTTG1 inhibits ESPL1.
  The complex of RBX1/CUL1/SKP1 + BTRC/FBXW11 inhibits FBXO5.
  FBXO5 inhibits CDC20.
  The complex of CCNE2/CCNE1 + CDK2 inhibits ANAPC1 group by phosphorylation.
  The complex of ANAPC1 group + CDC20 inhibits CCNB2 by ubiquitination.
  The complex of CDK1 + CCNB2 activates SLK and CPEB2 group by phosphorylation.
  SLK activates PLK1 by phosphorylation.
  The complex of ANAPC1 group + CDC20 inhibits CCNB2 and PTTG1 by ubiquitination.

## Genes
  CDK1 (142411402): cyclin-dependent kinase 1 [K02087; EC 2.7.11.22, 2.7.11.23]
  BUB1 (142407480): checkpoint serine/threonine-protein kinase [K02178; EC 2.7.11.1]
  CALM3 (142403800): calmodulin [K02183]
  142404543: calmodulin [K02183]
  CALM2 (142407123): calmodulin [K02183]
  CALM1 (142410600): calmodulin [K02183]
  CALML4 (142411031): calmodulin [K02183]
  CDK2 (142421039): cyclin-dependent kinase 2 [K02206; EC 2.7.11.22]
  ESPL1 (142421088): separase [K02365; EC 3.4.22.49]
  MAD2L1 (142409521): mitotic spindle assembly checkpoint protein MAD2 [K02537]
  CPEB2 (142408954): cytoplasmic polyadenylation element-binding protein [K02602]
  CPEB3 (142411239): cytoplasmic polyadenylation element-binding protein [K02602]
  CPEB1 (142411532): cytoplasmic polyadenylation element-binding protein [K02602]
  CPEB4 (142413497): cytoplasmic polyadenylation element-binding protein [K02602]
  SKP1 (142413350): S-phase kinase-associated protein 1 [K03094]
  CUL1 (142405761): cullin 1 [K03347]
  ANAPC1 (142407484): anaphase-promoting complex subunit 1 [K03348]
  ANAPC2 (142418326): anaphase-promoting complex subunit 2 [K03349]
  CDC27 (142419880): anaphase-promoting complex subunit 3 [K03350]
  ANAPC5 (142416559): anaphase-promoting complex subunit 5 [K03352]
  CDC16 (142420905): anaphase-promoting complex subunit 6 [K03353]
  ANAPC7 (142416681): anaphase-promoting complex subunit 7 [K03354]
  CDC23 (142413498): anaphase-promoting complex subunit 8 [K03355]
  ANAPC10 (142409437): anaphase-promoting complex subunit 10 [K03357]
  ANAPC11 (142417944): anaphase-promoting complex subunit 11 [K03358]
  CDC26 (142418171): anaphase-promoting complex subunit 12 [K03359]
  BTRC (142411195): F-box and WD-40 domain protein 1/11 [K03362]
  FBXW11 (142413675): F-box and WD-40 domain protein 1/11 [K03362]
  CDC20 (142412778): cell division cycle 20, cofactor of APC complex [K03363]
  PPP2R1A (142403375): serine/threonine-protein phosphatase 2A regulatory subunit A [K03456]
  RBX1 (142409023): E3 ubiquitin-protein ligase RBX1 [K03868; EC 2.3.2.32]
  PRKACB (142412749): protein kinase A [K04345; EC 2.7.11.11]
  142421281: protein kinase A [K04345; EC 2.7.11.11]
  PPP3CA (142409300): serine/threonine-protein phosphatase 2B catalytic subunit [K04348; EC 3.1.3.16]
  PPP3CB (142411323): serine/threonine-protein phosphatase 2B catalytic subunit [K04348; EC 3.1.3.16]
  PPP3CC (142420183): serine/threonine-protein phosphatase 2B catalytic subunit [K04348; EC 3.1.3.16]
  MOS (142406779): proto-oncogene serine/threonine-protein kinase mos [K04367; EC 2.7.11.1]
  MAP2K1 (142411840): mitogen-activated protein kinase kinase 1 [K04368; EC 2.7.12.2]
  MAPK1 (142416599): mitogen-activated protein kinase 1/3 [K04371; EC 2.7.11.24]
  RPS6KA2 (142408511): ribosomal protein S6 kinase alpha-1/2/3/6 [K04373; EC 2.7.11.1]
  RPS6KA6 (142415006): ribosomal protein S6 kinase alpha-1/2/3/6 [K04373; EC 2.7.11.1]
  RPS6KA3 (142418913): ribosomal protein S6 kinase alpha-1/2/3/6 [K04373; EC 2.7.11.1]
  RPS6KA1 (142419373): ribosomal protein S6 kinase alpha-1/2/3/6 [K04373; EC 2.7.11.1]
  PPP2CB (142409564): serine/threonine-protein phosphatase 2A catalytic subunit [K04382; EC 3.1.3.16]
  PPP2CA (142413840): serine/threonine-protein phosphatase 2A catalytic subunit [K04382; EC 3.1.3.16]
  MAPK11 (142405458): p38 MAP kinase [K04441; EC 2.7.11.24]
  MAPK12 (142405465): p38 MAP kinase [K04441; EC 2.7.11.24]
  MAPK14 (142418988): p38 MAP kinase [K04441; EC 2.7.11.24]
  MAPK13 (142418990): p38 MAP kinase [K04441; EC 2.7.11.24]
  CAMK2D (142409542): calcium/calmodulin-dependent protein kinase (CaM kinase) II [K04515; EC 2.7.11.17]
  CAMK2G (142411334): calcium/calmodulin-dependent protein kinase (CaM kinase) II [K04515; EC 2.7.11.17]
  CAMK2A (142413363): calcium/calmodulin-dependent protein kinase (CaM kinase) II [K04515; EC 2.7.11.17]
  CAMK2B (142420157): calcium/calmodulin-dependent protein kinase (CaM kinase) II [K04515; EC 2.7.11.17]
  INS (142409701): insulin [K04526]
  ITPR1 (142415373): inositol 1,4,5-triphosphate receptor type 1 [K04958]
  ITPR2 (142412099): inositol 1,4,5-triphosphate receptor type 2 [K04959]
  IGF1R (142411795): insulin-like growth factor 1 receptor [K05087; EC 2.7.10.1]
  IGF1 (142410347): insulin-like growth factor 1 [K05459]
  PLCZ1 (142411600): phosphatidylinositol phospholipase C, zeta [K05861; EC 3.1.4.11]
  CCNB1 (142402789): G2/mitotic-specific cyclin-B1 [K05868]
  PPP3R1 (142407398): serine/threonine-protein phosphatase 2B regulatory subunit [K06268]
  PPP1CB (142407129): serine/threonine-protein phosphatase PP1 catalytic subunit [K06269; EC 3.1.3.16]
  PPP1CA (142410047): serine/threonine-protein phosphatase PP1 catalytic subunit [K06269; EC 3.1.3.16]
  PPP1CC (142416397): serine/threonine-protein phosphatase PP1 catalytic subunit [K06269; EC 3.1.3.16]
  CCNE2 (142406285): G1/S-specific cyclin-E1 [K06626]
  CCNE1 (142413955): G1/S-specific cyclin-E1 [K06626]
  YWHAE (142417466): 14-3-3 protein epsilon [K06630]
  PLK1 (142416146): polo-like kinase 1 [K06631; EC 2.7.11.21]
  PTTG1 (142413592): securin [K06635]
  SMC1A (142403438): structural maintenance of chromosome 1 [K06636]
  SMC1B (142404740): structural maintenance of chromosome 1 [K06636]
  SMC3 (142411157): structural maintenance of chromosome 3 (chondroitin sulfate proteoglycan 6) [K06669]
  MAD1L1 (142415971): mitotic spindle assembly checkpoint protein MAD1 [K06679]
  ADCY1 (142405736): adenylate cyclase 1 [K08041; EC 4.6.1.1]
  ADCY2 (142405904): adenylate cyclase 2 [K08042; EC 4.6.1.1]
  ADCY3 (142407916): adenylate cyclase 3 [K08043; EC 4.6.1.1]
  ADCY5 (142414635): adenylate cyclase 5 [K08045; EC 4.6.1.1]
  ADCY6 (142421142): adenylate cyclase 6 [K08046; EC 4.6.1.1]
  ADCY7 (142413926): adenylate cyclase 7 [K08047; EC 4.6.1.1]
  ADCY8 (142406414): adenylate cyclase 8 [K08048; EC 4.6.1.1]
  ADCY9 (142416016): adenylate cyclase 9 [K08049; EC 4.6.1.1]
  PGR (142404358): progesterone receptor [K08556]
  AR (142415313): androgen receptor [K08557]
  SPDYA (142407281): speedy [K08694]
  SPDYC (142421469): speedy [K08694]
  SLK (142411168): STE20-like kinase [K08836; EC 2.7.11.1]
  FBXO5 (142408445): F-box protein 5 [K10292]
  AURKA (142417169): aurora kinase A [K11481; EC 2.7.11.1]
  SGO1 (142405549): shugoshin-like 1 [K11580]
  PPP2R5A (142407187): serine/threonine-protein phosphatase 2A regulatory subunit B' [K11584]
  PPP2R5D (142407322): serine/threonine-protein phosphatase 2A regulatory subunit B' [K11584]
  PPP2R5C (142410669): serine/threonine-protein phosphatase 2A regulatory subunit B' [K11584]
  PPP2R5E (142410728): serine/threonine-protein phosphatase 2A regulatory subunit B' [K11584]
  ANAPC13 (142412415): anaphase-promoting complex subunit 13 [K12456]
  STAG3 (142403152): cohesin complex subunit SA-3 [K13055]
  MAD2L2 (142418707): mitotic spindle assembly checkpoint protein MAD2B [K13728]
  YWHAZ (142406315): 14-3-3 protein beta/theta/zeta [K16197]
  YWHAQ (142408043): 14-3-3 protein beta/theta/zeta [K16197]
  YWHAB (142416800): 14-3-3 protein beta/theta/zeta [K16197]
  YWHAH (142416401): 14-3-3 protein gamma/eta [K16198]
  YWHAG (142417539): 14-3-3 protein gamma/eta [K16198]
  CCNB2 (142411655): G2/mitotic-specific cyclin-B2 [K21770]
  ANAPC15 (142404483): anaphase-promoting complex subunit 15 [K25228]
  ANAPC16 (142411462): anaphase-promoting complex subunit 16 [K25229]
